Assembly of the 9+0 primary cilium

Organism: Mus musculus
Source: Reactome R-MMU-9975921

Inferred computationally, by protein orthology, from the curated human pathway; names of forms and residue numbers follow that pathway's proteins.

Parent pathway: Cilium Assembly
Sub-pathways:
- Intraflagellar transport
- Cargo trafficking to the periciliary membrane
- Anchoring of the basal body to the plasma membrane

PMID: 20395968, 24296415, 23945166, 19602418, 25047619, 22389062, 22118932, 23351793

Genes (sub-pathways included) (186): Actr1a, Ahi1, Akap9, Alms1, Arf4, Arl13b, Arl3, Arl6, Asap1, Atat1, B9d1, B9d2, Bbip1, Bbs1, Bbs10, Bbs12, Bbs2, Bbs4, Bbs5, Bbs7, Bbs9, C2cd3, Cc2d2a, Ccp110, Cct2, Cct3, Cct4, Cct5, Cct8, Cdk1, Cdk5rap2, Cep131, Cep135, Cep152, Cep162, Cep164, Cep192, Cep250, Cep290, Cep41, Cep43, Cep57, Cep63, Cep70, Cep72, Cep76, Cep78, Cep83, Cep89, Cep97, Cetn2, Ckap5, Clasp1, Cnga2, Cnga4, Cngb1, Cpap, Csnk1d, Csnk1e, Dctn1, Dctn2, Dctn3, Dync1h1, Dync1i2, Dync2h1, Dync2i1, Dync2i2, Dync2li1, Dynll1, Dynll2, Dynlrb1, Dynlrb2, Dynlt2, Dynlt2b, Dynlt5, Exoc1, Exoc2, Exoc3, Exoc4, Exoc5, Exoc6, Exoc7, Exoc8, Fbf1, Gbf1, Haus1, Haus2, Haus3, Haus4, Haus5, Haus6, Haus7, Haus8, Hdac6, Hsp90aa1, Ift122, Ift140, Ift172, Ift20, Ift22, Ift25, Ift27, Ift38, Ift43, Ift46, Ift52, Ift54, Ift56, Ift57, Ift70a1, Ift70a2, Ift70b, Ift74, Ift80, Ift81, Ift88, Inpp5e, Iqcb1, Kif17, Kif24, Kif3a, Kif3b, Kif3c, Kifap3, Lztfl1, Mapre1, Mark4, Mchr1, Mkks, Mks1, Nde1, Nedd1, Nek2, Ninl, Nphp1, Nphp3, Nphp4, Odf2, Ofd1, Pafah1b1, Pcm1, Pcnt, Pde6d, Pkd1, Pkd2, Plk1, Plk4, Ppp2r1a, Prkaca, Prkar2b, Rab11a, Rab11fip3, Rab3ip, Rab8a, Rho, Rp2, Rpgrip1l, Sclt1, Sdccag8, Septin2, Sfi1, Smo, Ssna1, Sstr3, Tcp1, Tctn1, Tctn2, Tctn3, Tmem216, Tmem67, Tnpo1, Trip11, Ttbk2, Ttc21b, Ttc8, Tuba1a, Tuba4a, Tubb4a, Tubb4b, Tubb5, Tubg1, Unc119b, Wdr19, Wdr35, Ywhae, Ywhag